A KEGG organism pathway
Organism: Citrobacter tructae (Prokaryotes > Bacteria > Enterobacteria > Citrobacter)
Genes are placed on KEGG's reference pathway by orthology. The organism may not use every step.
Only part of this genome's gene assignments is listed here.

## Reaction sequence 1 (genes listed for only part of it)
(1) Tetrahydrofolate <=> 5,10-Methylenetetrahydrofolate. 5,10-Methylenetetrahydrofolate + Glycine + H2O <=> Tetrahydrofolate + L-Serine (R00945, EC 2.1.2.1). Catalysed by glycine hydroxymethyltransferase: E4Z61_23070.
(2) 5,10-Methylenetetrahydrofolate <=> 5,10-Methenyltetrahydrofolate. 5,10-Methylenetetrahydrofolate + NADP+ <=> 5,10-Methenyltetrahydrofolate + NADPH (R01220, EC 1.5.1.5). Catalysed by methylenetetrahydrofolate dehydrogenase (NADP+) / methenyltetrahydrofolate cyclohydrolase: folD (E4Z61_10940).
(3) 5,10-Methenyltetrahydrofolate <=> 10-Formyltetrahydrofolate. 5,10-Methenyltetrahydrofolate + H2O <=> 10-Formyltetrahydrofolate + H+ (R01655, EC 3.5.4.9). Catalysed by methylenetetrahydrofolate dehydrogenase (NADP+) / methenyltetrahydrofolate cyclohydrolase: folD.
(4) 10-Formyltetrahydrofolate <=> Tetrahydrofolate. Reaction R00943.

## Further reactions
  Betaine aldehyde => Betaine. Betaine aldehyde + NAD+ + H2O <=> Betaine + NADH + 2 H+ (R02565, EC 1.2.1.8). Catalysed by betaine-aldehyde dehydrogenase: E4Z61_04205.
  Betaine aldehyde => Betaine. Betaine aldehyde + NADP+ + H2O <=> Betaine + NADPH + 2 H+ (R02566, EC 1.2.1.8). Catalysed by betaine-aldehyde dehydrogenase: E4Z61_04205.
  L-Methionine => S-Adenosyl-L-methionine. Orthophosphate + Diphosphate + S-Adenosyl-L-methionine <=> ATP + L-Methionine + H2O (R00177, EC 2.5.1.6). Catalysed by S-adenosylmethionine synthetase: metK (E4Z61_20865).
  5-Methyltetrahydrofolate <=> Tetrahydrofolate. 5-Methyltetrahydrofolate + L-Homocysteine <=> Tetrahydrofolate + L-Methionine (R00946, EC 2.1.1.13). Catalysed by 5-methyltetrahydrofolate--homocysteine methyltransferase: metH (E4Z61_15610).
  Tetrahydrofolate <=> 5,10-Methylenetetrahydrofolate. [Protein]-S8-aminomethyldihydrolipoyllysine + Tetrahydrofolate <=> Dihydrolipoylprotein + 5,10-Methylenetetrahydrofolate + Ammonia (R04125, EC 2.1.2.10). Catalysed by glycine cleavage system T protein (aminomethyltransferase): gcvT (E4Z61_21040).
  5,10-Methylenetetrahydrofolate <=> Dihydrofolate. dUMP + 5,10-Methylenetetrahydrofolate <=> Dihydrofolate + dTMP (R02101, EC 2.1.1.45). Catalysed by thymidylate synthase: thyA (E4Z61_21335).
  Dihydrofolate <=> Tetrahydrofolate. Tetrahydrofolate + NAD+ <=> Dihydrofolate + NADH + H+ (R00936, EC 1.5.1.3). Catalysed by dihydrofolate reductase: folA (E4Z61_13335); dihydromonapterin reductase / dihydrofolate reductase: folM (E4Z61_04675).
  Dihydrofolate <=> Tetrahydrofolate. Tetrahydrofolate + NADP+ <=> Dihydrofolate + NADPH + H+ (R00939, EC 1.5.1.3). Catalysed by dihydrofolate reductase: folA; dihydromonapterin reductase / dihydrofolate reductase: folM.
  5,10-Methylenetetrahydrofolate => 5-Methyltetrahydrofolate. 5-Methyltetrahydrofolate + NAD+ <=> 5,10-Methylenetetrahydrofolate + NADH + H+ (R07168, EC 1.5.1.54). Catalysed by methylenetetrahydrofolate reductase (NADH): metF (E4Z61_15990).
  5,10-Methenyltetrahydrofolate => Folinic acid. Folinic acid <=> 5,10-Methenyltetrahydrofolate + H2O (R02300, EC 2.1.2.10). Catalysed by glycine cleavage system T protein (aminomethyltransferase): gcvT.
  Folinic acid => 5,10-Methenyltetrahydrofolate. ATP + Folinic acid + H+ <=> ADP + Orthophosphate + 5,10-Methenyltetrahydrofolate (R02301, EC 6.3.3.2). Catalysed by 5-formyltetrahydrofolate cyclo-ligase: E4Z61_21005.
  5,10-Methenyltetrahydrofolate => Tetrahydrofolate. 5'-Phosphoribosylglycinamide + 5,10-Methenyltetrahydrofolate + H2O <=> 5'-Phosphoribosyl-N-formylglycinamide + Tetrahydrofolate (R04326, EC 2.1.2.2). Catalysed by phosphoribosylglycinamide formyltransferase 1: purN (E4Z61_23335).
  10-Formyltetrahydrofolate => Tetrahydrofolate. 10-Formyltetrahydrofolate + H2O <=> Formate + Tetrahydrofolate (R00944, EC 3.5.1.10). Catalysed by formyltetrahydrofolate deformylase: purU (E4Z61_06670).
  10-Formyltetrahydrofolate <=> Tetrahydrofolate. 10-Formyltetrahydrofolate + 5'-Phosphoribosylglycinamide <=> Tetrahydrofolate + 5'-Phosphoribosyl-N-formylglycinamide (R04325, EC 2.1.2.2). Catalysed by phosphoribosylglycinamide formyltransferase 1: purN.
  10-Formyltetrahydrofolate <=> Tetrahydrofolate. 10-Formyltetrahydrofolate + 1-(5'-Phosphoribosyl)-5-amino-4-imidazolecarboxamide <=> Tetrahydrofolate + 1-(5'-Phosphoribosyl)-5-formamido-4-imidazolecarboxamide (R04560, EC 2.1.2.3). Catalysed by phosphoribosylaminoimidazolecarboxamide formyltransferase / IMP cyclohydrolase: purH (E4Z61_15660).
  L-Homocysteine => L-Methionine. S-Methyl-L-methionine + L-Homocysteine <=> 2 L-Methionine (R11063, EC 2.1.1.10). Catalysed by homocysteine S-methyltransferase: mmuM (E4Z61_11820).
  Folate => Tetrahydrofolate. Tetrahydrofolate + 2 NAD+ <=> Folate + 2 NADH + 2 H+ (R00937, EC 1.5.1.3). Catalysed by dihydrofolate reductase: folA.
  Folate => Tetrahydrofolate. Tetrahydrofolate + 2 NADP+ <=> Folate + 2 NADPH + 2 H+ (R00940, EC 1.5.1.3). Catalysed by dihydrofolate reductase: folA.
  Folate <=> Dihydrofolate. Dihydrofolate + NAD+ <=> Folate + NADH + H+ (R02235, EC 1.5.1.3). Catalysed by dihydrofolate reductase: folA.
  Folate <=> Dihydrofolate. Dihydrofolate + NADP+ <=> Folate + NADPH + H+ (R02236, EC 1.5.1.3). Catalysed by dihydrofolate reductase: folA.

## Other genes on the map
  gcvP (E4Z61_21050): aminomethyl-transferring glycine dehydrogenase [K00281; EC 1.4.4.2]
  lpdA (E4Z61_13005): dihydrolipoyl dehydrogenase [K00382; EC 1.8.1.4]
  gcvH (E4Z61_21045): glycine cleavage system H protein [K02437]

The pathway described above: One carbon pool by folate - Citrobacter tructae
KEGG pathway citz00670
Class: Metabolism > Metabolism of cofactors and vitamins

## Modules complete in this genome
  Tetrahydrofolate biosynthesis, GTP => THF (M00126)
  Glycine cleavage system (M00621)
